Tricarboxylic acid cycle in Gymnorhina tibicen

Class: Carbohydrate metabolism. Proteins placed by automatic annotation (unreviewed entries).

Sub-pathway: isocitrate from oxaloacetate
Step 2 of 2: aconitate hydratase (EC 4.2.1.3). Genes: Aco2 (GYMTIB_R12739, A0A7L1AVI8)
  citrate = D-threo-isocitrate [RHEA:10336]

Sub-pathway: succinate from succinyl-CoA (ligase route)
Step 1 of 1: succinate--CoA ligase (ADP-forming) (EC 6.2.1.5). Genes: Sucla2 (GYMTIB_R08345, A0A7L1AYD2)
  succinate + ATP + CoA = succinyl-CoA + ADP + phosphate [RHEA:17661]
Step 1 of 1: succinate--CoA ligase (GDP-forming) (EC 6.2.1.4). Genes: Suclg2 (GYMTIB_R13158, A0A7L1AHX2)
  GTP + succinate + CoA = succinyl-CoA + GDP + phosphate [RHEA:22120]

Sub-pathway: fumarate from succinate (eukaryal route)
Step 1 of 1: succinate dehydrogenase (EC 1.3.5.1). Genes: Sdhb (GYMTIB_R11635, A0A7L1ALA9)
  a quinone + succinate = fumarate + a quinol [RHEA:40523]

Sub-pathway: (S)-malate from fumarate
Step 1 of 1: fumarate hydratase (EC 4.2.1.2). Genes: Fh (GYMTIB_R12979, A0A7L1B3V9)
  (S)-malate = fumarate + H2O [RHEA:12460]
